phytyl diphosphate biosynthesis in Ligaoa zhengdingensis
Subsystem of 2763658.3 (emmamglass/ProbioticsAndWomensHealth), a genome-scale metabolic model of Ligaoa zhengdingensis. It holds 3 reactions and 1 gene.
The model file names no subsystems; reactions are grouped by the subsystem or pathway that their identifiers have in BiGG, VMH, KEGG or MetaCyc, so a group may be only a fragment of its pathway.
The model names genes by KEGG entries, such as css:Cst_c14230. These are probably homologs, not this organism's own genes.

- NADPH + H+ + Geranylgeranyl diphosphate <=> Dihydrogeranylgeranyl diphosphate + NADP in the cytosol. RXN-7658 (EC 1.3.1.-), encoded by css:Cst_c14230.
- NADPH + H+ + Dihydrogeranylgeranyl diphosphate <=> NADP + Tetrahydrogeranylgeranyl diphosphate in the cytosol. RXN-7659 (EC 1.3.1.-), encoded by css:Cst_c14230.
- Tetrahydrogeranylgeranyl diphosphate + NADPH + H+ <=> Phytyl diphosphate + NADP in the cytosol. RXN-7660 (EC 1.3.1.-), encoded by css:Cst_c14230.